Pathway: Galactose metabolism - Acidithiobacillus ferrivorans
KEGG pathway afi00052
Organism: Acidithiobacillus ferrivorans (Prokaryotes > Bacteria > other Pseudomonadota > Acidithiobacillus)
The steps and any description are KEGG's general ones. This genome's genes are matched to them by orthology.
Class: Metabolism > Carbohydrate metabolism

## Reactions
* UDP-alpha-D-galactose <=> UDP-glucose. UDP-glucose <=> UDP-alpha-D-galactose (R00291, EC 5.1.3.2). Catalysed by UDP-glucose 4-epimerase: Acife_1056, Acife_1178, Acife_3228, Acife_3230.
* D-Tagatose 6-phosphate <=> D-Tagatose 1,6-bisphosphate. D-Tagatose 6-phosphate + ATP <=> D-Tagatose 1,6-bisphosphate + ADP (R03236, EC 2.7.1.11). Catalysed by 6-phosphofructokinase 2: Acife_2015.
* D-Tagatose 6-phosphate <=> D-Tagatose 1,6-bisphosphate. CTP + D-Tagatose 6-phosphate <=> CDP + D-Tagatose 1,6-bisphosphate (R03237, EC 2.7.1.11). Catalysed by 6-phosphofructokinase 2: Acife_2015.
* D-Tagatose 6-phosphate <=> D-Tagatose 1,6-bisphosphate. UTP + D-Tagatose 6-phosphate <=> UDP + D-Tagatose 1,6-bisphosphate (R03238, EC 2.7.1.11). Catalysed by 6-phosphofructokinase 2: Acife_2015.
* D-Tagatose 6-phosphate <=> D-Tagatose 1,6-bisphosphate. ITP + D-Tagatose 6-phosphate <=> IDP + D-Tagatose 1,6-bisphosphate (R03239, EC 2.7.1.11). Catalysed by 6-phosphofructokinase 2: Acife_2015.
* alpha-D-Glucose <=> alpha-D-Glucose 6-phosphate. ATP + alpha-D-Glucose <=> ADP + alpha-D-Glucose 6-phosphate (R01786, EC 2.7.1.2). Catalysed by glucokinase: Acife_0310.
* D-Glucose 1-phosphate <=> UDP-glucose. UTP + D-Glucose 1-phosphate <=> Diphosphate + UDP-glucose (R00289, EC 2.7.7.9). Catalysed by UTP--glucose-1-phosphate uridylyltransferase: Acife_0680, Acife_1324.
* D-Glucose 1-phosphate <=> alpha-D-Glucose 6-phosphate (R00959, EC 5.4.2.2). Catalysed by phosphoglucomutase: Acife_1053.
